DTMP biosynthesis via salvage pathway in Macrostomum lignano

Class: Pyrimidine metabolism. Proteins placed by automatic annotation (unreviewed entries).

Sub-pathway: dTMP from thymine
Step 1 of 2: thymidine phosphorylase (EC 2.4.2.4); pyrimidine-nucleoside phosphorylase (EC 2.4.2.2). Genes: A0A1I8IYW5
  thymidine + phosphate = 2-deoxy-alpha-D-ribose 1-phosphate + thymine [RHEA:16037]

Not placed at a step:
Other members. Genes: BOX15_Mlig033913g1 (A0A267ESY8)
